Siroheme biosynthesis in Polaribacter vadi

Class: Porphyrin-containing compound metabolism. Proteins placed by automatic annotation (unreviewed entries).

Sub-pathway: sirohydrochlorin from precorrin-2
Step 1 of 1: precorrin-2 dehydrogenase (EC 1.3.1.76). Genes: LPB3_15300 (A0A1B8TRB6)
  precorrin-2 + NAD(+) = sirohydrochlorin + NADH + 2 H(+) [RHEA:15613]
